Pentose phosphate pathway in Flavihumibacter rivuli IMCC34838

Genome GCF_018595685.2 (Bacteroidota); 6 of 8 orthologous groups present.

- Zwf, Glucose-6-phosphate dehydrogenase (COG0364; EC 1.1.1.49): KJS94_RS12740 (WP_214447865.1, 505 aa)
  D-glucose 6-phosphate + NADP(+) = 6-phospho-D-glucono-1,5-lactone + NADPH + H(+)
- Pgl, 6-phosphogluconolactonase (COG0363; EC 3.1.1.31): KJS94_RS04225 (WP_214446071.1, 635 aa), KJS94_RS09590 (WP_214447445.1, 248 aa), KJS94_RS12745 (WP_239804159.1, 243 aa)
  6-phospho-D-glucono-1,5-lactone + H2O = 6-phospho-D-gluconate + H(+)
- Gnd, 6-phosphogluconate dehydrogenase (COG0362; EC 1.1.1.44): KJS94_RS12735 (WP_214447864.1, 469 aa)
  6-phospho-D-gluconate + NADP(+) = D-ribulose 5-phosphate + CO2 + NADPH
- Rpe, Ribulose-5-phosphate 3-epimerase (COG0036; EC 5.1.3.1): KJS94_RS03450 (WP_214449073.1, 219 aa)
  D-ribulose 5-phosphate = D-xylulose 5-phosphate
- RpiB, Ribose 5-phosphate isomerase B (COG0698; EC 5.3.1.6): KJS94_RS13880 (WP_214448078.1, 150 aa)
  aldehydo-D-ribose 5-phosphate = D-ribulose 5-phosphate
- TalB, Transaldolase (COG0176; EC 2.2.1.2): KJS94_RS03230 (WP_214449115.1, 217 aa)
  D-sedoheptulose 7-phosphate + D-glyceraldehyde 3-phosphate = D-erythrose 4-phosphate + beta-D-fructose 6-phosphate
Not found in this genome: RpiA (COG0120), TktA (COG0021)
